Organism: Candidatus Methanoplasma termitum MpT1, genome GCF_000800805.1 (Thermoplasmatota); 16 of 23 orthologous groups of one pathway present.

- AroD, 3-dehydroquinate dehydratase (COG0710; EC 4.2.1.10): Mpt1_RS04860 (WP_048112726.1, 436 aa)
- AroE, Shikimate 5-dehydrogenase (COG0169; EC 1.1.1.25): Mpt1_RS04860 (WP_048112726.1, 436 aa)
- AroK2, Archaeal shikimate kinase (COG1685; EC 2.7.1.71): Mpt1_RS04855 (WP_048112723.1, 278 aa)
- AroA, 5-enolpyruvylshikimate-3-phosphate synthase (COG0128; EC 2.5.1.19): Mpt1_RS04850 (WP_048112721.1, 419 aa)
- AroC, Chorismate synthase (COG0082; EC 4.2.3.5): Mpt1_RS04845 (WP_048112719.1, 355 aa)
- PheA, Chorismate mutase (COG1605; EC 5.4.99.5): Mpt1_RS01230 (WP_238603133.1, 103 aa), Mpt1_RS05165 (WP_048112829.1, 350 aa)
- PheA2, Prephenate dehydratase (COG0077; EC 4.2.1.51): Mpt1_RS03720 (WP_048112298.1, 283 aa)
- TyrA, Prephenate dehydrogenase (COG0287; EC 1.3.1.12): Mpt1_RS05165 (WP_048112829.1, 350 aa)
- TrpE, Anthranilate/para-aminobenzoate synthases component I (COG0147): Mpt1_RS00240 (WP_048111180.1, 485 aa)
- PabA, Anthranilate/para-aminobenzoate synthase component II (glutamine amidotransferase) (COG0512): Mpt1_RS00245 (WP_048111182.1, 193 aa)
- TrpD, Anthranilate phosphoribosyltransferase glycosyltransferase domain (COG0547; EC 2.4.2.18): Mpt1_RS00250 (WP_048111184.1, 338 aa)
- TrpF, Phosphoribosylanthranilate isomerase (COG0135; EC 5.3.1.24): Mpt1_RS00260 (WP_048111188.1, 201 aa)
- TrpC, Indole-3-glycerol phosphate synthase (COG0134; EC 4.1.1.48): Mpt1_RS00255 (WP_048111186.1, 255 aa)
- TrpA, Tryptophan synthase alpha chain (COG0159; EC 4.2.1.20): Mpt1_RS00270 (WP_048111191.1, 256 aa)
- TrpB, Tryptophan synthase beta chain (COG0133; EC 4.2.1.20): Mpt1_RS00265 (WP_048111190.1, 394 aa)
- TrpB2, Predicted alternative tryptophan synthase beta-subunit (paralog of TrpB) (COG1350; EC 4.2.1.20): Mpt1_RS06010 (WP_048113108.1, 440 aa)
Not found in this genome: AroGA (COG2876), AroG1 (COG0722), AroG2 (COG3200), AroB (COG0337), AroQ (COG0757), AroK (COG0703), AroH (COG4401)

Pathway or system: Aromatic amino acid biosynthesis.
